EMBL GEMs Bacillus coahuilensis m4 4: Glycolysis / Gluconeogenesis
Organism: Bacillus coahuilensis m4 4
14 reactions and 16 genes.
The model file names no subsystems; reactions are grouped by the subsystem or pathway that their identifiers have in BiGG, VMH, KEGG or MetaCyc, so a group may be only a fragment of its pathway.

1. Enolase (ENO), EC 4.2.1.11
   D-Glycerate 2-phosphate ⇌ H2O + Phosphoenolpyruvate  (cytosol)
   Genes: WP_010175283.1

2. L-lactate dehydrogenase (LDH_L), EC 1.1.1.27
   L-Lactate + Nicotinamide adenine dinucleotide ⇌ H+ + Nicotinamide adenine dinucleotide - reduced + Pyruvate  (cytosol)
   Genes: WP_010175889.1

3. Phosphoglycerate mutase (PGM), EC 5.4.2.12
   D-Glycerate 2-phosphate ⇌ 3-Phospho-D-glycerate  (cytosol)
   Genes: WP_081447544.1

4. Triose-phosphate isomerase (TPI), EC 5.3.1.1
   Dihydroxyacetone phosphate ⇌ Glyceraldehyde 3-phosphate  (cytosol)
   Genes: WP_010175280.1

5. Glyceraldehyde-3-phosphate dehydrogenase (GAPD), EC 1.2.1.59
   Glyceraldehyde 3-phosphate + Nicotinamide adenine dinucleotide + Phosphate ⇌ 3-Phospho-D-glyceroyl phosphate + H+ + Nicotinamide adenine dinucleotide - reduced  (cytosol)
   Genes: WP_010175278.1

6. Glyceraldehyde-3-phosphate dehydrogenase (NAD(P)+) (phosphorylating) (GAPDi_nadp), EC 1.2.1.59
   3-Phospho-D-glyceroyl phosphate + H+ + Nicotinamide adenine dinucleotide phosphate - reduced → Glyceraldehyde 3-phosphate + Nicotinamide adenine dinucleotide phosphate + Phosphate  (cytosol)
   Genes: WP_010174379.1

7. Fructose-bisphosphatase (FBP), EC 3.1.3.11
   D-Fructose 1,6-bisphosphate + H2O → D-Fructose 6-phosphate + Phosphate  (cytosol)
   Genes: WP_010175568.1

8. Phosphofructokinase (PFK), EC 2.7.1.11
   ATP + D-Fructose 6-phosphate → ADP + D-Fructose 1,6-bisphosphate + H+  (cytosol)
   Genes: WP_010174347.1

9. Glucose-6-phosphate isomerase (PGI), EC 5.3.1.9
   D-Glucose 6-phosphate ⇌ D-Fructose 6-phosphate  (cytosol)
   Genes: WP_010176034.1

10. Glucose-6-phosphate phosphatase (G6PP), EC 3.1.3.9
   D-Glucose 6-phosphate + H2O → D-Glucose + Phosphate  (cytosol)
   Genes: WP_010170311.1

11. Hexokinase (D-glucose:ATP) (HEX1), EC 2.7.1.2
   ATP + D-Glucose → ADP + D-Glucose 6-phosphate + H+  (cytosol)
   Genes: WP_029326842.1

12. Glycogen phosphorylase (GLCP)
   Glycogen + Phosphate → D-Glucose 1-phosphate  (cytosol)
   Genes: WP_010177347.1

13. Glucose-1-phosphate adenylyltransferase (GLGC), EC 2.7.7.27
   ATP + D-Glucose 1-phosphate + H+ → ADPglucose + Diphosphate  (cytosol)
   Genes: WP_010177351.1 or WP_010177353.1

14. Glycogen synthase (ADPGlc) (GLCS1), EC 2.4.1.21
   ADPglucose → ADP + Glycogen + H+  (cytosol)
   Genes: WP_010173144.1 or WP_010177349.1